A KEGG organism pathway
Organism: Prionailurus bengalensis (leopard cat) (Eukaryotes > Animals > Mammals > Carnivora)
Genes are placed on KEGG's reference pathway by orthology. The organism may not use every step.

## Interactions and regulation (reference wiring, genes placed by orthology)
- Key: -> activation, -| inhibition, => induced expression, =| repressed expression, --- binding, -+- dissociation, ..> indirect effect, -/- lost interaction, ... state change.
- HHEX ..> PDX1
- PDX1 => NR5A2
- MNX1 ..> PDX1
- ONECUT1 => PDX1
- ONECUT1 => HNF1B; NEUROG3
- NEUROG3 => NKX2-2; PAX6; PAX4; NEUROD1
- NKX2-2 ..> NKX6-1
- HES1 -| NEUROG3
- FOXA2 => PDX1
- PDX1 => NKX6-1; HNF4A
- HNF4A => PKLR; SLC2A2
- MAFA => PDX1; INS
- PAX6 => PDX1; IAPP; GCK; INS
- HNF1A => HNF4A; HNF4G; FOXA3
- NKX2-2 => INS; GCK; IAPP
- NEUROD1 => INS; GCK; IAPP

## Genes
- INS (122484127): insulin [K04526]
- HES1 (122491598): transcription factor HES-1 [K06054]
- HNF4A (122496239): hepatocyte nuclear factor 4-alpha isoform X1 [K07292]
- SLC2A2 (122491735): MFS transporter, SP family, solute carrier family 2 (facilitated glucose transporter), member 2 [K07593]
- PDX1 (122496451): pancreas/duodenum homeobox protein 1 [K07594]
- MAFA (122495889): transcription factor MafA [K07595]
- HHEX (122493031): hematopoietically-expressed homeobox protein HHEX [K08024]
- MNX1 (122486523): motor neuron and pancreas homeobox protein 1 [K08025]
- ONECUT1 (122468628): hepatocyte nuclear factor 6 [K08026]
- NR5A2 (122476616): nuclear receptor subfamily 5 group A member 2 isoform X1 [K08027]
- NEUROG3 (122493520): neurogenin-3 [K08028]
- NKX2-2 (122496630): homeobox protein Nkx-2.2 [K08029]
- NKX6-1 (122478701): homeobox protein Nkx-6.1 [K08030]
- PAX6 (122483662): paired box protein Pax-6 isoform X1 [K08031]
- PAX4 (122488331): LOW QUALITY PROTEIN: paired box protein Pax-4 [K08032]
- NEUROD1 (122481527): neurogenic differentiation factor 1 [K08033]
- HNF1B (122485256): hepatocyte nuclear factor 1-beta isoform X1 [K08034]
- FOXA2 (122496634): hepatocyte nuclear factor 3-beta [K08035]
- HNF1A (122470323): hepatocyte nuclear factor 1-alpha [K08036]
- HNF4G (122495503): hepatocyte nuclear factor 4-gamma [K08037]
- FOXA3 (122494939): hepatocyte nuclear factor 3-gamma [K08038]
- IAPP (122474015): islet amyloid polypeptide [K08039]
- BHLHA15 (122471274): class A basic helix-loop-helix protein 15 [K08040]
- PKLR (122476589): pyruvate kinase PKLR isoform X1 [K12406; EC 2.7.1.40]
- GCK (122487627): hexokinase-4 [K12407; EC 2.7.1.2]
- RFX6 (122489012): DNA-binding protein RFX6 [K19521]

The pathway described above: Maturity onset diabetes of the young - Prionailurus bengalensis (leopard cat)
KEGG pathway pbg04950
Class: Human Diseases > Endocrine and metabolic disease

About 2-5% of type II diabetic patients suffer from a monogenic disease with autosomal dominant inheritance. This monogenic form of type II diabetes is called maturity onset diabetes of the young (MODY). We now know that MODY is caused by heterozygous mutations in at least five genes encoding transcription factors: HNF4alpha (MODY1), HNF1alpha (MODY3), PDX1 (MODY4), HNF1beta (MODY5) and NEUROD1 (MODY6). MODY2, which is so far the only subtype not related to a transcription factor, is caused by mutations in the glucokinase gene. Mutations of MODY transcription factor genes lead to abnormal expression of genes involved in pancreatic islet development and metabolism.
